Organism: Shouchella clausii DSM 8716, genome GCF_002250115.1 (Bacilli); 1 of 7 orthologous groups of one pathway present.

- NqrF, Na+-transporting NADH:ubiquinone oxidoreductase, subunit NqrF (COG2871; EC 7.2.1.1): BC8716_RS04805 (WP_094424182.1, 107 aa)
  a ubiquinone + n Na(+)(in) + NADH + H(+) = a ubiquinol + n Na(+)(out) + NAD(+)
Not found in this genome: NqrA (COG1726), NqrB (COG1805), NqrC (COG2869), NqrD (COG1347), NqrE (COG2209), NqrM (COG2991)

Pathway or system: Na+-translocating NADH dehydrogenase.
